Organism: Mus musculus
Source: Rat Genome Database disease ontology annotations
Evidence codes: ISO sequence orthology

Genes annotated directly (19):
- Ripk3 (receptor-interacting serine-threonine kinase 3): exacerbates, ISO PMID:30996211
- Il21 (interleukin 21): ameliorates, ISO PMID:21692955
- Foxp3 (forkhead box P3): ISO PMID:21489307
- Ppp1r15a (protein phosphatase 1, regulatory subunit 15A): ISO PMID:26234401
- Ccl2 (C-C motif chemokine ligand 2): ISO PMID:19247846
- Eif2ak3 (eukaryotic translation initiation factor 2 alpha kinase 3): ISO PMID:26234401
- Xbp1 (X-box binding protein 1): ISO PMID:26234401
- Il1rl1 (interleukin 1 receptor-like 1): disease progression, ISO PMID:28381383
- Ccl20 (C-C motif chemokine ligand 20): ISO PMID:19247846
- Cd163 (CD163 antigen): exacerbates, ISO PMID:23687420
- Hmgb1 (high mobility group box 1): treatment, ISO PMID:23591781
- Tlr3 (toll-like receptor 3): susceptibility, ISO PMID:23076446
- Gfer (growth factor, augmenter of liver regeneration): disease progression, ISO PMID:22246190
- Ern1 (endoplasmic reticulum to nucleus signalling 1): ISO PMID:26234401
- Cxcl10 (C-X-C motif chemokine ligand 10): susceptibility, ISO PMID:29105936
- Tlr4 (toll-like receptor 4): treatment, ISO PMID:23591781
- Il27 (interleukin 27): ISO PMID:23890319; ISO PMID:31198792
- Cxcl15 (C-X-C motif chemokine ligand 15): ISO PMID:27974825; ISO PMID:29476704
- Mir146 (microRNA 146): susceptibility, ISO PMID:23292505

Disease: Acute-On-Chronic Liver Failure
Sudden liver failure in the presence of underlying compensated chronic LIVER DISEASE (e.g., LIVER CIRRHOSIS; HEPATITIS; and liver injury and failure) due to a precipitating acute hepatic insult.
Identifier: DOID:9000238
Synonyms: Acute On Chronic Liver Failure (ACLF); Acute-On-Chronic Liver Failures; Acute-On-Chronic Liver Failures (ACLF)
Parent terms: is a Acute Liver Failure
